Protoheme biosynthesis in Balaenoptera musculus

Class: Porphyrin-containing compound metabolism. Proteins placed by automatic annotation (unreviewed entries).

Sub-pathway: protoheme from protoporphyrin-IX
Step 1 of 1: protoporphyrin ferrochelatase (EC 4.98.1.1). Genes: FECH (A0A8B8V3F2)
  heme b + 2 H(+) = protoporphyrin IX + Fe(2+) [RHEA:22584]
